Organism: Secale cereale
Source: MapMan bin assignment (PLAZA 5.0)

Genes assigned to this bin (1):
- GWHGASIY015587

MapMan bin: Solute transport > channels > calcium-dependent anion channel (Ca-ClC)
Identifier: 24.3.14
Parent bin: Solute transport > channels
